Organism: Methanobacterium lacus. Proteins placed by automatic annotation (unreviewed entries).

Sub-pathway: XMP from IMP
Step 1 of 1: IMP dehydrogenase (EC 1.1.1.205). Genes: guaB (Metbo_0983, F0TC79)
  IMP + NAD(+) + H2O = XMP + NADH + H(+) [RHEA:11708]

Pathway: XMP biosynthesis via de novo pathway (purine metabolism) in Methanobacterium lacus.
